AGORA2 Streptococcus bovis ATCC 700338: Transport, extracellular (part 1 of 3)
Organism: Streptococcus bovis ATCC 700338
456 reactions and 130 genes.

reaction | equation | compartment | EC | gene rule | PMID
12DGR180ti: 1,2 diacylglycerol transport (extracellular to cytoplasm, n-C18:0) | 1,2-Diacyl-sn-glycerol (dioctadecanoyl, n-C18:0) [extracellular space] → 1,2-Diacyl-sn-glycerol (dioctadecanoyl, n-C18:0) [cytosol] | several | - | - | -
1HIBUPGLU_St: Transport of D-Glucuronate (in),1-hydroxy S-ibuprofen-glucuronide | 1-hydroxy S-ibuprofen-glucuronide [extracellular space] → 1-hydroxy S-ibuprofen-glucuronide [cytosol] | several | - | 864569.5.508_58.peg | -
1HIBUP_Ste: beta-glucuronidase reaction product export,1-hydroxy S-ibuprofen | 1-hydroxy S-ibuprofen [cytosol] → 1-hydroxy S-ibuprofen [extracellular space] | several | - | - | -
1HMDGLUCt: transport of D-Glucuronate 1-OH-midazolam-glucuronide | 1-OH-midazolam-glucuronide [extracellular space] → 1-OH-midazolam-glucuronide [cytosol] | several | - | 864569.5.508_58.peg | -
1OHMDZte: beta-glucuronidase reaction product export 1-OH-midazolam | 1-OH-midazolam [cytosol] → 1-OH-midazolam [extracellular space] | several | - | - | -
2HATVACIDGLUCt: transport of D-Glucuronate 2-hydroxy-atorvastatin-acyl-glucuronide | 2-hydroxy-atorvastatin-acyl-glucuronide [extracellular space] → 2-hydroxy-atorvastatin-acyl-glucuronide [cytosol] | several | - | 864569.5.508_58.peg | -
2HATVACIDte: beta-glucuronidase reaction product export 2-hydroxy-atorvastatin-acid / ortho-hydroxy-atorvastatin acid | 2-hydroxy-atorvastatin-acid / ortho-hydroxy-atorvastatin acid [cytosol] → 2-hydroxy-atorvastatin-acid / ortho-hydroxy-atorvastatin acid [extracellular space] | several | - | - | -
2HATVLACGLUCt: transport of D-Glucuronate 2-hydroxy-atorvastatin-lactone-glucuronide | 2-hydroxy-atorvastatin-lactone-glucuronide [extracellular space] → 2-hydroxy-atorvastatin-lactone-glucuronide [cytosol] | several | - | 864569.5.508_58.peg | -
2HATVLACte: beta-glucuronidase reaction product export 2-hydroxy-atorvastatin-lactone / ortho-hydroxy-atorvastatin lactone | 2-hydroxy-atorvastatin-lactone / ortho-hydroxy-atorvastatin lactone [cytosol] → 2-hydroxy-atorvastatin-lactone / ortho-hydroxy-atorvastatin lactone [extracellular space] | several | - | - | -
2HIBUPGLU_St: Transport of D-Glucuronate (in),2-hydroxy S-ibuprofen-glucuronide | 2-hydroxy S-ibuprofen-glucuronide [extracellular space] → 2-hydroxy S-ibuprofen-glucuronide [cytosol] | several | - | 864569.5.508_58.peg | -
2HIBUP_Ste: beta-glucuronidase reaction product export,2-hydroxy-S-ibuprofen | 2-hydroxy-S-ibuprofen [cytosol] → 2-hydroxy-S-ibuprofen [extracellular space] | several | - | - | -
2OH_CBZ_GLCt: transport of D-Glucuronate 2-Hydroxy Carbamazepine Glucuronide | 2-Hydroxy Carbamazepine Glucuronide [extracellular space] → 2-Hydroxy Carbamazepine Glucuronide [cytosol] | several | - | 864569.5.508_58.peg | -
2OH_CBZte: beta-glucuronidase reaction product export 2-Hydroxycarbamazepine | 2-Hydroxycarbamazepine [cytosol] → 2-Hydroxycarbamazepine [extracellular space] | several | - | - | -
2OH_MTZ_GLCt: transport of D-Glucuronate 2-Hydroxymetronidazole Glucuronide | 2-Hydroxymetronidazole Glucuronide [extracellular space] → 2-Hydroxymetronidazole Glucuronide [cytosol] | several | - | 864569.5.508_58.peg | -
2OH_MTZte: beta-glucuronidase reaction product export 2-Hydroxymetronidazole | 2-Hydroxymetronidazole [cytosol] → 2-Hydroxymetronidazole [extracellular space] | several | - | - | -
3HIBUPGLU_St: Transport of D-Glucuronate (in),3-hydroxy S-ibuprofen-glucuronide | 3-hydroxy S-ibuprofen-glucuronide [extracellular space] → 3-hydroxy S-ibuprofen-glucuronide [cytosol] | several | - | 864569.5.508_58.peg | -
3HIBUP_Ste: beta-glucuronidase reaction product export,3-hydroxy S-ibuprofen | 3-hydroxy S-ibuprofen [cytosol] → 3-hydroxy S-ibuprofen [extracellular space] | several | - | - | -
3MEACMPte: beta-glucuronidase reaction product export 3-methoxy-acetaminophen | 3-methoxy-acetaminophen [cytosol] → 3-methoxy-acetaminophen [extracellular space] | several | - | - | -
3OH_CBZ_GLCt: transport of D-Glucuronate 3-Hydroxy Carbamazepine Glucuronide | 3-Hydroxy Carbamazepine Glucuronide [extracellular space] → 3-Hydroxy Carbamazepine Glucuronide [cytosol] | several | - | 864569.5.508_58.peg | -
3OH_CBZte: beta-glucuronidase reaction product export 3-Hydroxycarbamazepine | 3-Hydroxycarbamazepine [cytosol] → 3-Hydroxycarbamazepine [extracellular space] | several | - | - | -
3OH_DLOR_GLCt: transport of D-Glucuronate 3-Hydroxydesloratadine Glucuronide | 3-Hydroxydesloratadine Glucuronide [extracellular space] → 3-Hydroxydesloratadine Glucuronide [cytosol] | several | - | 864569.5.508_58.peg | -
3OH_DLORte: beta-glucuronidase reaction product export 3-Hydroxydesloratadine | 3-Hydroxydesloratadine [cytosol] → 3-Hydroxydesloratadine [extracellular space] | several | - | - | -
3OH_MDEA_GLCt: transport of D-Glucuronate 3-Hydroxy N-Desethylamiodarone Glucuronide (3-Hydroxy_MDEA_Glc) (M15) | 3-Hydroxy N-Desethylamiodarone Glucuronide (3-Hydroxy_MDEA_Glc) (M15) [extracellular space] → 3-Hydroxy N-Desethylamiodarone Glucuronide (3-Hydroxy_MDEA_Glc) (M15) [cytosol] | several | - | 864569.5.508_58.peg | -
3OH_MDEAte: beta-glucuronidase reaction product export 3-Hydroxy N-Desethylamiodarone (3-Hydroxy_MDEA) (M8) | 3-Hydroxy N-Desethylamiodarone (3-Hydroxy_MDEA) (M8) [cytosol] → 3-Hydroxy N-Desethylamiodarone (3-Hydroxy_MDEA) (M8) [extracellular space] | several | - | - | -
3OH_MXN_GLCt: transport of D-Glucuronate 3-Hydroxymorphinan O-Glucuronide | 3-Hydroxymorphinan O-Glucuronide [extracellular space] → 3-Hydroxymorphinan O-Glucuronide [cytosol] | several | - | 864569.5.508_58.peg | -
3OH_MXNte: beta-glucuronidase reaction product export 3-Hydroxymorphinan | 3-Hydroxymorphinan [cytosol] → 3-Hydroxymorphinan [extracellular space] | several | - | - | -
4DH_TPNO_1GLCt: transport of D-Glucuronate 4-Dehydroxytempol 1-O-Glucuronide | 4-Dehydroxytempol 1-O-Glucuronide [extracellular space] → 4-Dehydroxytempol 1-O-Glucuronide [cytosol] | several | - | 864569.5.508_58.peg | -
4DH_TPNOte: beta-glucuronidase reaction product export 4-Dehydroxytempol | 4-Dehydroxytempol [cytosol] → 4-Dehydroxytempol [extracellular space] | several | - | - | -
4HMDGLUCt: transport of D-Glucuronate 4-OH-midazolam-glucuronide | 4-OH-midazolam-glucuronide [extracellular space] → 4-OH-midazolam-glucuronide [cytosol] | several | - | 864569.5.508_58.peg | -
4OHMDZte: beta-glucuronidase reaction product export 4-OH-midazolam | 4-OH-midazolam [cytosol] → 4-OH-midazolam [extracellular space] | several | - | - | -
4OH_DCF_GLCt: transport of D-Glucuronate 4-Hydroxydiclofenac Glucuronide | 4-Hydroxydiclofenac Glucuronide [extracellular space] → 4-Hydroxydiclofenac Glucuronide [cytosol] | several | - | 864569.5.508_58.peg | -
4OH_DCFte: beta-glucuronidase reaction product export 4-Hydroxydiclofenac | 4-Hydroxydiclofenac [cytosol] → 4-Hydroxydiclofenac [extracellular space] | several | - | - | -
4OH_KP_GLCt: transport of D-Glucuronate 4-Hydroxybenzyl Ketoprofen Glucuronide | 4-Hydroxybenzyl Ketoprofen Glucuronide [extracellular space] → 4-Hydroxybenzyl Ketoprofen Glucuronide [cytosol] | several | - | 864569.5.508_58.peg | -
4OH_KPte: beta-glucuronidase reaction product export 4-Hydroxybenzyl Ketoprofen | 4-Hydroxybenzyl Ketoprofen [cytosol] → 4-Hydroxybenzyl Ketoprofen [extracellular space] | several | - | - | -
4OH_LEVOLE_GLCt: transport of D-Glucuronate 4-Hydroxy Levamisole Glucuronide | 4-Hydroxy Levamisole Glucuronide [extracellular space] → 4-Hydroxy Levamisole Glucuronide [cytosol] | several | - | 864569.5.508_58.peg | -
4OH_LEVOLEte: beta-glucuronidase reaction product export 4-Hydroxy Levamisole (M1) | 4-Hydroxy Levamisole (M1) [cytosol] → 4-Hydroxy Levamisole (M1) [extracellular space] | several | - | - | -
4OH_METH_GLCt: transport of D-Glucuronate 4-Hydroxymethamphetamine Glucuronide | 4-Hydroxymethamphetamine Glucuronide [extracellular space] → 4-Hydroxymethamphetamine Glucuronide [cytosol] | several | - | 864569.5.508_58.peg | -
4OH_METHte: beta-glucuronidase reaction product export 4-Hydroxymethamphetamine | 4-Hydroxymethamphetamine [cytosol] → 4-Hydroxymethamphetamine [extracellular space] | several | - | - | -
4OH_PROPL_GLCt: transport of D-Glucuronate 4-Hydroxypropranolol Glucuronide | 4-Hydroxypropranolol Glucuronide [extracellular space] → 4-Hydroxypropranolol Glucuronide [cytosol] | several | - | 864569.5.508_58.peg | -
4OH_PROPLte: beta-glucuronidase reaction product export 4-Hydroxypropanolol | 4-Hydroxypropanolol [cytosol] → 4-Hydroxypropanolol [extracellular space] | several | - | - | -
4OH_TRZ_GLCt: transport of D-Glucuronate 4-Hydroxy Triazolam Glucuronide | 4-Hydroxy Triazolam Glucuronide [extracellular space] → 4-Hydroxy Triazolam Glucuronide [cytosol] | several | - | 864569.5.508_58.peg | -
4OH_TRZte: beta-glucuronidase reaction product export 4-Hydroxytriazolam | 4-Hydroxytriazolam [cytosol] → 4-Hydroxytriazolam [extracellular space] | several | - | - | -
4OH_VCZ_GLCt: transport of D-Glucuronate 4-Hydroxyvoriconazole Glucuronide | 4-Hydroxyvoriconazole Glucuronide [extracellular space] → 4-Hydroxyvoriconazole Glucuronide [cytosol] | several | - | 864569.5.508_58.peg | -
4OH_VCZte: beta-glucuronidase reaction product export 4-Hydroxyvoriconazole | 4-Hydroxyvoriconazole [cytosol] → 4-Hydroxyvoriconazole [extracellular space] | several | - | - | -
5OHFVSGLUt: transport of D-Glucuronate 5-hydroxy-fluvastatin-glucuronide | 5-hydroxy-fluvastatin-glucuronide [extracellular space] → 5-hydroxy-fluvastatin-glucuronide [cytosol] | several | - | 864569.5.508_58.peg | -
5OHFVSte: beta-glucuronidase reaction product export 5-hydroxy-fluvastatin | 5-hydroxy-fluvastatin [cytosol] → 5-hydroxy-fluvastatin [extracellular space] | several | - | - | -
5OH_SULFP_GLCt: transport of D-Glucuronate 5-Hydroxy-Sulfapyridine-O-Glucuronide | 5-Hydroxy-Sulfapyridine-O-Glucuronide [extracellular space] → 5-Hydroxy-Sulfapyridine-O-Glucuronide [cytosol] | several | - | 864569.5.508_58.peg | -
5OH_SULFPte: beta-glucuronidase reaction product export 5-Hydroxy-Sulfapyridine | 5-Hydroxy-Sulfapyridine [cytosol] → 5-Hydroxy-Sulfapyridine [extracellular space] | several | - | - | -
6BHGLZGLCt: transport of D-Glucuronate 6-beta-OH-gliclazide-glucuronide | 6-beta-OH-gliclazide-glucuronide [extracellular space] → 6-beta-OH-gliclazide-glucuronide [cytosol] | several | - | 864569.5.508_58.peg | -
6BHGLZte: beta-glucuronidase reaction product export 6-beta-OH-gliclazide | 6-beta-OH-gliclazide [cytosol] → 6-beta-OH-gliclazide [extracellular space] | several | - | - | -
6OHFVSGLUt: transport of D-Glucuronate 6-hydroxy-fluvastatin-glucuronide | 6-hydroxy-fluvastatin-glucuronide [extracellular space] → 6-hydroxy-fluvastatin-glucuronide [cytosol] | several | - | 864569.5.508_58.peg | -
6OHFVSte: beta-glucuronidase reaction product export 6-hydroxy-fluvastatin | 6-hydroxy-fluvastatin [cytosol] → 6-hydroxy-fluvastatin [extracellular space] | several | - | - | -
7BHGLZGLCt: Transport of D-Glucuronate (in),7-beta-OH-gliclazide-glucuronide | 7-beta-OH-gliclazide-glucuronide [extracellular space] → 7-beta-OH-gliclazide-glucuronide [cytosol] | several | - | 864569.5.508_58.peg | -
7BHGLZte: beta-glucuronidase reaction product export,7-beta-OH-gliclazide | 7-beta-OH-gliclazide [cytosol] → 7-beta-OH-gliclazide [extracellular space] | several | - | - | -
7OH_EFV_GLCt: transport of D-Glucuronate 7-hydroxy-Efavirenz Glucuronide | 7-hydroxy-Efavirenz Glucuronide [extracellular space] → 7-hydroxy-Efavirenz Glucuronide [cytosol] | several | - | 864569.5.508_58.peg | -
7OH_EFVte: beta-glucuronidase reaction product export 7-hydroxy-Efavirenz | 7-hydroxy-Efavirenz [cytosol] → 7-hydroxy-Efavirenz [extracellular space] | several | - | - | -
814DIOH_EFV_GLCt: transport of D-Glucuronate 8 14-Dihydroxyefavirenz Glucuronide | 8,14-Dihydroxyefavirenz Glucuronide [extracellular space] → 8,14-Dihydroxyefavirenz Glucuronide [cytosol] | several | - | 864569.5.508_58.peg | -
814DIOH_EFVte: beta-glucuronidase reaction product export 8 14-Dihydroxyefavirenz | 8,14-Dihydroxyefavirenz [cytosol] → 8,14-Dihydroxyefavirenz [extracellular space] | several | - | - | -
8OH_EFV_GLCt: transport of D-Glucuronate 8-hydroxy-Efavirenz Glucuronide | 8-hydroxy-Efavirenz Glucuronide [extracellular space] → 8-hydroxy-Efavirenz Glucuronide [cytosol] | several | - | 864569.5.508_58.peg | -
8OH_EFVte: beta-glucuronidase reaction product export 8-hydroxy-Efavirenz | 8-hydroxy-Efavirenz [cytosol] → 8-hydroxy-Efavirenz [extracellular space] | several | - | - | -
ACALDt: Acetaldehyde Reversible Transport | Acetaldehyde [extracellular space] ⇌ Acetaldehyde [cytosol] | several | - | - | -
ACGApts: N-Acetyl-D-glucosamine transport via PEP:Pyr PTS | N-acetyl-D-glucosamine [extracellular space] + Phosphoenolpyruvate [cytosol] → N-acetyl-D-glucosamine 6-phosphate(2-) [cytosol] + Pyruvate [cytosol] | several | 2.7.1.69 | HMPREF9319_RS03530 and HMPREF9319_RS03530 and unknown gene and HMPREF9319_RS02975 | -
ACMPGLUt: transport of D-Glucuronate Acetaminophen glucuronide | Acetaminophen glucuronide [extracellular space] → Acetaminophen glucuronide [cytosol] | several | - | 864569.5.508_58.peg | -
ACMP_GLCt: transport of D-Glucuronate Acetaminophen Glucuronide | Acetaminophen Glucuronide [extracellular space] → Acetaminophen Glucuronide [cytosol] | several | - | 864569.5.508_58.peg | -
ACMPte: beta-glucuronidase reaction product export Acetaminophen | acetaminophen/ paracetamol [cytosol] → acetaminophen/ paracetamol [extracellular space] | several | - | - | -
AC_AMN_B_GLY_GLCt: transport of D-Glucuronate Acetyl 4-Aminobenzoylglycine Glucuronide | Acetyl 4-Aminobenzoylglycine Glucuronide [extracellular space] → Acetyl 4-Aminobenzoylglycine Glucuronide [cytosol] | several | - | 864569.5.508_58.peg | -
AC_AMN_B_GLYte: beta-glucuronidase reaction product export Acetyl 4-Aminobenzoylglycine | Acetyl 4-Aminobenzoylglycine [cytosol] → Acetyl 4-Aminobenzoylglycine [extracellular space] | several | - | - | -
ACtr: acetate transporter | Acetate [extracellular space] ⇌ Acetate [cytosol] | several | - | - | -
ALAASPabc: L-alanyl-L-aspartate transport via ABC system | L-alanyl-L-aspartate [extracellular space] + ATP [cytosol] + H2O [cytosol] → ADP [cytosol] + L-alanyl-L-aspartate [cytosol] + H+ [cytosol] + phosphate [cytosol] | several | - | HMPREF9319_RS01310 or HMPREF9319_RS01300 or HMPREF9319_RS01305 or (HMPREF9319_RS06285 or HMPREF9319_RS01290) | -
ALAGLNabc: L-alanyl-L-glutamine transport via ABC system | L-alanyl-L-glutamine [extracellular space] + ATP [cytosol] + H2O [cytosol] → ADP [cytosol] + L-alanyl-L-glutamine [cytosol] + H+ [cytosol] + phosphate [cytosol] | several | - | HMPREF9319_RS01310 or HMPREF9319_RS01300 or HMPREF9319_RS01305 or (HMPREF9319_RS06285 or HMPREF9319_RS01290) | -
ALAGLUabc: L-alanyl-L-glutamate transport via ABC system | L-alanyl-L-glutamate [extracellular space] + ATP [cytosol] + H2O [cytosol] → ADP [cytosol] + L-alanyl-L-glutamate [cytosol] + H+ [cytosol] + phosphate [cytosol] | several | - | HMPREF9319_RS01310 or HMPREF9319_RS01300 or HMPREF9319_RS01305 or (HMPREF9319_RS01290 or HMPREF9319_RS06285) | -
ALAGLYabc: L-alanylglycine transport via ABC system | L-alanylglycine [extracellular space] + ATP [cytosol] + H2O [cytosol] → ADP [cytosol] + L-alanylglycine [cytosol] + H+ [cytosol] + phosphate [cytosol] | several | - | HMPREF9319_RS01310 or HMPREF9319_RS01300 or HMPREF9319_RS01305 or (HMPREF9319_RS06285 or HMPREF9319_RS01290) | -
ALAHISabc: L-alanyl-L-histidine transport via ABC system | L-alanyl-L-histidine [extracellular space] + ATP [cytosol] + H2O [cytosol] → ADP [cytosol] + L-alanyl-L-histidine [cytosol] + H+ [cytosol] + phosphate [cytosol] | several | - | HMPREF9319_RS01310 or HMPREF9319_RS01300 or HMPREF9319_RS01305 or (HMPREF9319_RS06285 or HMPREF9319_RS01290) | -
ALALEUabc: L-alanyl-L-leucine transport via ABC system | L-alanyl-L-leucine [extracellular space] + ATP [cytosol] + H2O [cytosol] → ADP [cytosol] + L-alanyl-L-leucine [cytosol] + H+ [cytosol] + phosphate [cytosol] | several | - | HMPREF9319_RS01310 or HMPREF9319_RS01300 or HMPREF9319_RS01305 or (HMPREF9319_RS01290 or HMPREF9319_RS06285) | -
ALATHRabc: L-alanyl-L-threonine transport via ABC system | L-alanyl-L-threonine [extracellular space] + ATP [cytosol] + H2O [cytosol] → ADP [cytosol] + L-alanyl-L-threonine [cytosol] + H+ [cytosol] + phosphate [cytosol] | several | - | HMPREF9319_RS01310 or HMPREF9319_RS01300 or HMPREF9319_RS01305 or (HMPREF9319_RS06285 or HMPREF9319_RS01290) | -
ALAt2r: L-Alanine Reversible Transport via Proton Symport | L-alanine [extracellular space] + H+ [extracellular space] ⇌ L-alanine [cytosol] + H+ [cytosol] | several | - | - | -
ALPZ_4OH_GLCt: transport of D-Glucuronate 4-Hydroxyalprazolam Glucuronide | 4-Hydroxyalprazolam Glucuronide [extracellular space] → 4-Hydroxyalprazolam Glucuronide [cytosol] | several | - | 864569.5.508_58.peg | -
ALPZ_4OHte: beta-glucuronidase reaction product export 4-Hydroxyalprazolam | 4-Hydroxyalprazolam [cytosol] → 4-Hydroxyalprazolam [extracellular space] | several | - | - | -
ALPZ_AOH_GLCt: transport of D-Glucuronate Alpha-Hydroxyalprazolam Glucuronide | Alpha-Hydroxyalprazolam Glucuronide [extracellular space] → Alpha-Hydroxyalprazolam Glucuronide [cytosol] | several | - | 864569.5.508_58.peg | -
ALPZ_AOHte: beta-glucuronidase reaction product export Alpha-Hydroxyalprazolam | Alpha-Hydroxyalprazolam [cytosol] → Alpha-Hydroxyalprazolam [extracellular space] | several | - | - | -
AM14_GLCt: transport of D-Glucuronate Desmethylalfentanil Glucuronide (AM14 Glucuronide) | Desmethylalfentanil Glucuronide (AM14 Glucuronide) [extracellular space] → Desmethylalfentanil Glucuronide (AM14 Glucuronide) [cytosol] | several | - | 864569.5.508_58.peg | -
AM14te: beta-glucuronidase reaction product export Desmethylalfentanil (AM14) | Desmethylalfentanil (AM14) [cytosol] → Desmethylalfentanil (AM14) [extracellular space] | several | - | - | -
AM1CCSte: beta-glucuronidase reaction product export AM1c (cyclosporine) | AM1c (cyclosporine) [cytosol] → AM1c (cyclosporine) [extracellular space] | several | - | - | -
AM1CGLCt: transport of D-Glucuronate AM1c-glucuronide (cyclosporine) | AM1c-glucuronide (cyclosporine) [extracellular space] → AM1c-glucuronide (cyclosporine) [cytosol] | several | - | 864569.5.508_58.peg | -
AM5_GLCt: transport of D-Glucuronate N-(4-Hydroxyphenyl)Propanamide Glucuronide (AM5 Glucuronide) | N-(4-Hydroxyphenyl)Propanamide Glucuronide (AM5 Glucuronide) [extracellular space] → N-(4-Hydroxyphenyl)Propanamide Glucuronide (AM5 Glucuronide) [cytosol] | several | - | 864569.5.508_58.peg | -
AM5te: beta-glucuronidase reaction product export N-(4-Hydroxyphenyl)Propanamide (AM5) | N-(4-Hydroxyphenyl)Propanamide (AM5) [cytosol] → N-(4-Hydroxyphenyl)Propanamide (AM5) [extracellular space] | several | - | - | -
AM6_GLCt: transport of D-Glucuronate Desmethylnoralfentanil Glucuronide (AM6 Glucuronide) | Desmethylnoralfentanil Glucuronide (AM6 Glucuronide) [extracellular space] → Desmethylnoralfentanil Glucuronide (AM6 Glucuronide) [cytosol] | several | - | 864569.5.508_58.peg | -
AM6te: beta-glucuronidase reaction product export Desmethylnoralfentanil (AM6) | Desmethylnoralfentanil (AM6) [cytosol] → Desmethylnoralfentanil (AM6) [extracellular space] | several | - | - | -
AMIO_C_GLCt: transport of D-Glucuronate Carboxylamiodarone Glucuronide (M19) | Carboxylamiodarone Glucuronide (M19) [extracellular space] → Carboxylamiodarone Glucuronide (M19) [cytosol] | several | - | 864569.5.508_58.peg | -
AMIO_Cte: beta-glucuronidase reaction product export Carboxylamiodarone (M12) | Carboxylamiodarone (M12) [cytosol] → Carboxylamiodarone (M12) [extracellular space] | several | - | - | -
AMIO_GLCt: transport of D-Glucuronate Amiodarone Glucuronide (M16) | Amiodarone Glucuronide (M16) [extracellular space] → Amiodarone Glucuronide (M16) [cytosol] | several | - | 864569.5.508_58.peg | -
AMIOte: beta-glucuronidase reaction product export Amiodarone | Amiodarone [cytosol] → Amiodarone [extracellular space] | several | - | - | -
AMNTD_M6_GLCt: transport of D-Glucuronate Amantadine M6 Glucuronide | Amantadine M6 Glucuronide [extracellular space] → Amantadine M6 Glucuronide [cytosol] | several | - | 864569.5.508_58.peg | -
AMNTD_M6te: beta-glucuronidase reaction product export Oxidation Product Of M3 M6 | Oxidation Product Of M3 M6 [cytosol] → Oxidation Product Of M3 M6 [extracellular space] | several | - | - | -
AMN_B_GLY_GLCt: transport of D-Glucuronate 4-Aminobenzoylglycine Glucuronide | 4-Aminobenzoylglycine Glucuronide [extracellular space] → 4-Aminobenzoylglycine Glucuronide [cytosol] | several | - | 864569.5.508_58.peg | -
AMN_B_GLYte: beta-glucuronidase reaction product export 4-Aminobenzoylglycine | 4-Aminobenzoylglycine [cytosol] → 4-Aminobenzoylglycine [extracellular space] | several | - | - | -
ARBTpts: arbutin transport via PEP:Pyr PTS | Arbutin [extracellular space] + Phosphoenolpyruvate [cytosol] → Arbutin 6-phosphate [cytosol] + Pyruvate [cytosol] | several | - | unknown gene and HMPREF9319_RS02975 and (HMPREF9319_RS09600 or HMPREF9319_RS06295 or HMPREF9319_RS06980 or HMPREF9319_RS07085 or HMPREF9319_RS05250) and (HMPREF9319_RS06980 or HMPREF9319_RS05250 or HMPREF9319_RS07085 or HMPREF9319_RS09600 or HMPREF9319_RS06295) and (HMPREF9319_RS06295 or HMPREF9319_RS09600 or HMPREF9319_RS07085 or HMPREF9319_RS05250 or HMPREF9319_RS06980) | -
ARBabc: L-arabinose transport via ABC system | L-arabinose [extracellular space] + ATP [cytosol] + H2O [cytosol] → ADP [cytosol] + L-arabinose [cytosol] + H+ [cytosol] + phosphate [cytosol] | several | 3.6.3.17 | ((HMPREF9319_RS00855 or HMPREF9319_RS07255) and (HMPREF9319_RS07265 or HMPREF9319_RS00860) and (HMPREF9319_RS00865 or HMPREF9319_RS08370 or HMPREF9319_RS07260)) or HMPREF9319_RS00775 | -
ATVACIDte: beta-glucuronidase reaction product export atorvastatin-acid | atorvastatin-acid [cytosol] → atorvastatin-acid [extracellular space] | several | - | - | -
ATVACYLGLUCt: transport of D-Glucuronate atorvastatin-acyl-glucuronide / G2 | atorvastatin-acyl-glucuronide / G2 [extracellular space] → atorvastatin-acyl-glucuronide / G2 [cytosol] | several | - | 864569.5.508_58.peg | -
ATVETHGLUCt: transport of D-Glucuronate atorvastatin-ether-glucuronide -G1 | atorvastatin-ether-glucuronide -G1 [extracellular space] → atorvastatin-ether-glucuronide -G1 [cytosol] | several | - | 864569.5.508_58.peg | -
ATVLACGLUCt: transport of D-Glucuronate atorvastatin-lactone-ether-glucuronide / G3 | atorvastatin-lactone-ether-glucuronide / G3 [extracellular space] → atorvastatin-lactone-ether-glucuronide / G3 [cytosol] | several | - | 864569.5.508_58.peg | -
ATVLACte: beta-glucuronidase reaction product export atorvastatin-lactone | atorvastatin-lactone [cytosol] → atorvastatin-lactone [extracellular space] | several | - | - | -
BHPM_GLCt: transport of D-Glucuronate Bis-(P-Hydroxy-Phenyl)-Pyridyl-2-Methane Glucuronide | Bis-(P-Hydroxy-Phenyl)-Pyridyl-2-Methane Glucuronide [extracellular space] → Bis-(P-Hydroxy-Phenyl)-Pyridyl-2-Methane Glucuronide [cytosol] | several | - | 864569.5.508_58.peg | -
BHPMte: beta-glucuronidase reaction product export (Bis-(P-Hydroxyphenyl)-Pyridyl-2-Methane | (Bis-(P-Hydroxyphenyl)-Pyridyl-2-Methane [cytosol] → (Bis-(P-Hydroxyphenyl)-Pyridyl-2-Methane [extracellular space] | several | - | - | -
BILR_355te: beta-glucuronidase reaction product export BILR 355 | BILR 355 [cytosol] → BILR 355 [extracellular space] | several | - | - | -
BILR_M10t: transport of D-Glucuronate BILR M10 | BILR M10 [extracellular space] → BILR M10 [cytosol] | several | - | 864569.5.508_58.peg | -
BILR_M12t: transport of D-Glucuronate BILR M12 | BILR M12 [extracellular space] → BILR M12 [cytosol] | several | - | 864569.5.508_58.peg | -
BILR_M14te: beta-glucuronidase reaction product export BILR M14 | BILR M14 [cytosol] → BILR M14 [extracellular space] | several | - | - | -
BILR_M15t: transport of D-Glucuronate BILR M15 | BILR M15 [extracellular space] → BILR M15 [cytosol] | several | - | 864569.5.508_58.peg | -
BILR_M16t: transport of D-Glucuronate BILR M16 | BILR M16 [extracellular space] → BILR M16 [cytosol] | several | - | 864569.5.508_58.peg | -
BILR_M7te: beta-glucuronidase reaction product export BILR M7 | BILR M7 [cytosol] → BILR M7 [extracellular space] | several | - | - | -
BSN_GLCt: transport of D-Glucuronate Bosentan Glucuronide | Bosentan Glucuronide [extracellular space] → Bosentan Glucuronide [cytosol] | several | - | 864569.5.508_58.peg | -
BSNte: beta-glucuronidase reaction product export Bosentan | Bosentan [cytosol] → Bosentan [extracellular space] | several | - | - | -
BTNabc: Biotin transport via ABC system | ATP [cytosol] + Biotin [extracellular space] + H2O [cytosol] → ADP [cytosol] + Biotin [cytosol] + H+ [cytosol] + phosphate [cytosol] | several | - | 864569.5.1518_16.peg or 864569.5.929_16.peg or 864569.5.930_16.peg | -
BZAMt2r: Benzamide transport via proton symport | Benzamide [extracellular space] + H+ [extracellular space] ⇌ Benzamide [cytosol] + H+ [cytosol] | several | - | - | -
BZ_GLCt: transport of D-Glucuronate Benzoic acid glucuronide | Benzoic Acid Glucuronide [extracellular space] → Benzoic Acid Glucuronide [cytosol] | several | - | 864569.5.508_58.peg | -
BZte: beta-glucuronidase reaction product export Benzoate | benzoate [cytosol] → benzoate [extracellular space] | several | - | - | -
CARIBUPGLU_St: Transport of D-Glucuronate (in),S-carboxy ibuprofen glucuronide | S-carboxy ibuprofen glucuronide [extracellular space] → S-carboxy ibuprofen glucuronide [cytosol] | several | - | 864569.5.508_58.peg | -
CARIBUP_Ste: beta-glucuronidase reaction product export,S-carboxy ibuprofen | S-carboxy ibuprofen [cytosol] → S-carboxy ibuprofen [extracellular space] | several | - | - | -
CAt4i: Calcium transport via proton antiport, irreversible | calcium(2+) [extracellular space] + H+ [cytosol] → calcium(2+) [cytosol] + H+ [extracellular space] | several | - | - | -
CBZ_GLCt: transport of D-Glucuronate Carbamazepine Glucuronide | Carbamazepine Glucuronide [extracellular space] → Carbamazepine Glucuronide [cytosol] | several | - | 864569.5.508_58.peg | -
CBZte: beta-glucuronidase reaction product export Carbamazepine | Carbamazepine [cytosol] → Carbamazepine [extracellular space] | several | - | - | -
CD2abc1: cadmium transport out via ABC system | ATP [cytosol] + Cadmium [cytosol] + H2O [cytosol] → ADP [cytosol] + Cadmium [extracellular space] + H+ [cytosol] + phosphate [cytosol] | several | 3.6.3.3, 3.6.3.46 | HMPREF9319_RS02435 or HMPREF9319_RS01540 | -
CD6168_GLCt: transport of D-Glucuronate CD6168 Glucuronide | CD6168 Glucuronide [extracellular space] → CD6168 Glucuronide [cytosol] | several | - | 864569.5.508_58.peg | -
CD6168te: beta-glucuronidase reaction product export CD6168 | CD6168 [cytosol] → CD6168 [extracellular space] | several | - | - | -
CELBpts: cellobiose transport via PEPPyr PTS | cellobiose [extracellular space] + Phosphoenolpyruvate [cytosol] → 6-Phospho-beta-D-glucosyl-(1,4)-D-glucose [cytosol] + Pyruvate [cytosol] | several | - | ((HMPREF9319_RS08510 or HMPREF9319_RS00695 or HMPREF9319_RS07025 or HMPREF9319_RS05180) and (HMPREF9319_RS07035 or HMPREF9319_RS00685 or HMPREF9319_RS08500 or HMPREF9319_RS05190)) or (HMPREF9319_RS00680 or HMPREF9319_RS05200 or HMPREF9319_RS08515 or HMPREF9319_RS07030) | -
CGLYabc: L-cysteinylglycine transport via ABC system | ATP [cytosol] + L-cysteinylglycine [extracellular space] + H2O [cytosol] → ADP [cytosol] + L-cysteinylglycine [cytosol] + H+ [cytosol] + phosphate [cytosol] | several | - | HMPREF9319_RS01310 or HMPREF9319_RS01300 or HMPREF9319_RS01305 or (HMPREF9319_RS01290 or HMPREF9319_RS06285) | -
CHLPHNCL_GLCt: transport of D-Glucuronate Chloramphenicol 3-Glucuronide | Chloramphenicol 3-Glucuronide [extracellular space] → Chloramphenicol 3-Glucuronide [cytosol] | several | - | 864569.5.508_58.peg | -
CLCXB_C_GLCt: transport of D-Glucuronate Carboxycelecoxib Glucuronide | Carboxycelecoxib Glucuronide [extracellular space] → Carboxycelecoxib Glucuronide [cytosol] | several | - | 864569.5.508_58.peg | -
CLCXB_Cte: beta-glucuronidase reaction product export Carboxycelecoxib | Carboxycelecoxib [cytosol] → Carboxycelecoxib [extracellular space] | several | - | - | -
CLCXB_GLCt: transport of D-Glucuronate Celecoxib Glucuronide | Celecoxib Glucuronide [extracellular space] → Celecoxib Glucuronide [cytosol] | several | - | 864569.5.508_58.peg | -
CLCXBte: beta-glucuronidase reaction product export Celecoxib | Celecoxib [cytosol] → Celecoxib [extracellular space] | several | - | - | -
CLOBI_Cte: beta-glucuronidase reaction product export Clopidogrel Carboxylic Acid | Clopidogrel Carboxylic Acid [cytosol] → Clopidogrel Carboxylic Acid [extracellular space] | several | - | - | -
CLOBI_GLCt: transport of D-Glucuronate Clopidogrel Acyl-Beta-D-Glucuronide | Clopidogrel Acyl-Beta-D-Glucuronide [extracellular space] → Clopidogrel Acyl-Beta-D-Glucuronide [cytosol] | several | - | 864569.5.508_58.peg | -
CO2t: CO2 Transporter via Diffusion | CO2 [extracellular space] ⇌ CO2 [cytosol] | several | - | - | -
COBALTt5: cobalt transport in/out via permease (no H+) | Co2+ [cytosol] ⇌ Co2+ [extracellular space] | several | - | HMPREF9319_RS08195 | -
CRVSM1te: beta-glucuronidase reaction product export cerivastatin-M1 | cerivastatin-M1 [cytosol] → cerivastatin-M1 [extracellular space] | several | - | - | -
CRVSM23te: beta-glucuronidase reaction product export cerivastatin-M23 | cerivastatin-M23 [cytosol] → cerivastatin-M23 [extracellular space] | several | - | - | -
CVM1GLUCt: transport of D-Glucuronate cerivastatin-M1-glucuronide | cerivastatin-M1-glucuronide [extracellular space] → cerivastatin-M1-glucuronide [cytosol] | several | - | 864569.5.508_58.peg | -
CVM23GLUCt: transport of D-Glucuronate cerivastatin-M23-glucuronide | cerivastatin-M23-glucuronide [extracellular space] → cerivastatin-M23-glucuronide [cytosol] | several | - | 864569.5.508_58.peg | -
CYSabc: L-cysteine transport via ABC system | ATP [cytosol] + L-cysteine [extracellular space] + H2O [cytosol] → ADP [cytosol] + L-cysteine [cytosol] + H+ [cytosol] + phosphate [cytosol] | several | 3.6.3.21 | 864569.5.1265_19.peg or 864569.5.1267_19.peg or 864569.5.1860_19.peg | -
DAA_GLCt: transport of D-Glucuronate Deaminated Amiodarone Glucuronide (M14) | Deaminated Amiodarone Glucuronide (M14) [extracellular space] → Deaminated Amiodarone Glucuronide (M14) [cytosol] | several | - | 864569.5.508_58.peg | -
DAAte: beta-glucuronidase reaction product export Deaminated Amiodarone (M5) | Deaminated Amiodarone (M5) [cytosol] → Deaminated Amiodarone (M5) [extracellular space] | several | - | - | -
DACTt3: diacetyl transport out via proton antiport | Diacetyl [cytosol] + H+ [extracellular space] → Diacetyl [extracellular space] + H+ [cytosol] | several | - | - | -
DAPabc: M-diaminopimelic acid ABC transport | meso-2,6-Diaminoheptanedioate [extracellular space] + ATP [cytosol] + H2O [cytosol] → meso-2,6-Diaminoheptanedioate [cytosol] + ADP [cytosol] + H+ [cytosol] + phosphate [cytosol] | several | - | - | -
DCF_GLCt: transport of D-Glucuronate Diclofenac Acyl Glucuronide | Diclofenac Acyl Glucuronide [extracellular space] → Diclofenac Acyl Glucuronide [cytosol] | several | - | 864569.5.508_58.peg | -
DCFte: beta-glucuronidase reaction product export Diclofenac | Diclofenac [cytosol] → Diclofenac [extracellular space] | several | - | - | -
DDEA_GLCt: transport of D-Glucuronate Di-N-Desethylamiodarone Glucuronide Conjugate (DDEA_Glc) | Di-N-Desethylamiodarone Glucuronide Conjugate (DDEA_Glc) [extracellular space] → Di-N-Desethylamiodarone Glucuronide Conjugate (DDEA_Glc) [cytosol] | several | - | 864569.5.508_58.peg | -
DDEAte: beta-glucuronidase reaction product export Di-N-Desethylamiodarone (DDEA) | Di-N-Desethylamiodarone (DDEA) [cytosol] → Di-N-Desethylamiodarone (DDEA) [extracellular space] | several | - | - | -
DES_ASTZL_GLCt: transport of D-Glucuronate Desmethylastemozole Glucuronide | Desmethylastemozole Glucuronide [extracellular space] → Desmethylastemozole Glucuronide [cytosol] | several | - | 864569.5.508_58.peg | -
DES_ASTZLte: beta-glucuronidase reaction product export Desmethylastemizole | Desmethylastemizole [cytosol] → Desmethylastemizole [extracellular space] | several | - | - | -